Protoporphyrin-IX biosynthesis in Psychrobacillus glaciei

Class: Porphyrin-containing compound metabolism. Proteins placed by automatic annotation (unreviewed entries).

Sub-pathway: 5-aminolevulinate from L-glutamyl-tRNA(Glu)
Step 1 of 2: glutamyl-tRNA reductase (EC 1.2.1.70). Genes: hemA (PB01_12520, A0A5J6SPE4)
  (S)-4-amino-5-oxopentanoate + tRNA(Glu) + NADP(+) = L-glutamyl-tRNA(Glu) + NADPH + H(+) [RHEA:12344]
Step 2 of 2: glutamate-1-semialdehyde 2,1-aminomutase (EC 5.4.3.8). Genes: hemL (PB01_15865, A0A5J6SQ70), hemL (PB01_12495, A0A5J6SRV8)
  (S)-4-amino-5-oxopentanoate = 5-aminolevulinate [RHEA:14265]

Sub-pathway: coproporphyrinogen-III from 5-aminolevulinate
Step 1 of 4: porphobilinogen synthase (EC 4.2.1.24). Genes: PB01_12500 (A0A5J6SNU0)
  2 5-aminolevulinate = porphobilinogen + 2 H2O + H(+) [RHEA:24064]
Step 3 of 4: uroporphyrinogen-III synthase (EC 4.2.1.75). Genes: PB01_12505 (A0A5J6SNN8)
  hydroxymethylbilane = uroporphyrinogen III + H2O [RHEA:18965]
Step 4 of 4: uroporphyrinogen decarboxylase (EC 4.1.1.37). Genes: hemE (PB01_15440, A0A5J6SQ20)
  uroporphyrinogen III + 4 H(+) = coproporphyrinogen III + 4 CO2 [RHEA:19865]
